L-leucine degradation in Haemonchus contortus

Class: Amino-acid degradation. Proteins placed by automatic annotation (unreviewed entries).

Sub-pathway: (S)-3-hydroxy-3-methylglutaryl-CoA from 3-isovaleryl-CoA
Step 1 of 3: isovaleryl-CoA dehydrogenase (EC 1.3.8.4); short-chain acyl-CoA dehydrogenase (EC 1.3.8.1). Genes: A0A7I4YJE7
  3-methylbutanoyl-CoA + oxidized [electron-transfer flavoprotein] + H(+) = 3-methylbut-2-enoyl-CoA + reduced [electron-transfer flavoprotein] [RHEA:12276]
  pentanoyl-CoA + oxidized [electron-transfer flavoprotein] + H(+) = (2E)-pentenoyl-CoA + reduced [electron-transfer flavoprotein] [RHEA:43456]
  hexanoyl-CoA + oxidized [electron-transfer flavoprotein] + H(+) = (2E)-hexenoyl-CoA + reduced [electron-transfer flavoprotein] [RHEA:43464]
  butanoyl-CoA + oxidized [electron-transfer flavoprotein] + H(+) = (2E)-butenoyl-CoA + reduced [electron-transfer flavoprotein] [RHEA:24004]
Step 2 of 3: methylcrotonoyl-CoA carboxylase (EC 6.4.1.4). Genes: A0A7I4YFT0
  3-methylbut-2-enoyl-CoA + hydrogencarbonate + ATP = 3-methyl-(2E)-glutaconyl-CoA + ADP + phosphate + H(+) [RHEA:13589]
